Organism: Primorskyibacter sedentarius. Proteins placed by automatic annotation (unreviewed entries).

Sub-pathway: L-histidine from 5-phospho-alpha-D-ribose 1-diphosphate
Step 1 of 9: ATP phosphoribosyltransferase (EC 2.4.2.17). Genes: EDD52_12050 (A0A4R3J1M3)
  1-(5-phospho-beta-D-ribosyl)-ATP + diphosphate = 5-phospho-alpha-D-ribose 1-diphosphate + ATP [RHEA:18473]
Step 2 of 9: phosphoribosyl-ATP diphosphatase (EC 3.6.1.31). Genes: hisE (EDD52_101146, A0A4R3JL48)
  1-(5-phospho-beta-D-ribosyl)-ATP + H2O = 1-(5-phospho-beta-D-ribosyl)-5'-AMP + diphosphate + H(+) [RHEA:22828]
Step 3 of 9: phosphoribosyl-AMP cyclohydrolase (EC 3.5.4.19); phosphoribosyl-ATP diphosphatase (EC 3.6.1.31). Genes: hisI (EDD52_12223, A0A4R3J1A6)
  1-(5-phospho-beta-D-ribosyl)-5'-AMP + H2O = 1-(5-phospho-beta-D-ribosyl)-5-[(5-phospho-beta-D-ribosylamino)methylideneamino]imidazole-4-carboxamide [RHEA:20049]
  1-(5-phospho-beta-D-ribosyl)-ATP + H2O = 1-(5-phospho-beta-D-ribosyl)-5'-AMP + diphosphate + H(+) [RHEA:22828]
Step 4 of 9: 1-(5-phosphoribosyl)-5-[(5-phosphoribosylamino)methylideneamino]imidazole-4-carboxamide isomerase (EC 5.3.1.16). Genes: hisA (EDD52_101142, A0A4R3JL85)
  1-(5-phospho-beta-D-ribosyl)-5-[(5-phospho-beta-D-ribosylamino)methylideneamino]imidazole-4-carboxamide = 5-[(5-phospho-1-deoxy-D-ribulos-1-ylimino)methylamino]-1-(5-phospho-beta-D-ribosyl)imidazole-4-carboxamide [RHEA:15469]
Step 5 of 9: imidazole glycerol-phosphate synthase (EC 4.3.2.10). Genes: hisF (EDD52_101145, A0A4R3JL75)
  5-[(5-phospho-1-deoxy-D-ribulos-1-ylimino)methylamino]-1-(5-phospho-beta-D-ribosyl)imidazole-4-carboxamide + L-glutamine = D-erythro-1-(imidazol-4-yl)glycerol 3-phosphate + 5-amino-1-(5-phospho-beta-D-ribosyl)imidazole-4-carboxamide + L-glutamate + H(+) [RHEA:24793]
Step 5 of 9: imidazole glycerol-phosphate synthase (EC 4.3.2.10); glutaminase (EC 3.5.1.2). Genes: hisH (EDD52_101139, A0A4V2UPT4)
  5-[(5-phospho-1-deoxy-D-ribulos-1-ylimino)methylamino]-1-(5-phospho-beta-D-ribosyl)imidazole-4-carboxamide + L-glutamine = D-erythro-1-(imidazol-4-yl)glycerol 3-phosphate + 5-amino-1-(5-phospho-beta-D-ribosyl)imidazole-4-carboxamide + L-glutamate + H(+) [RHEA:24793]
  L-glutamine + H2O = L-glutamate + NH4(+) [RHEA:15889]
Step 6 of 9: imidazoleglycerol-phosphate dehydratase (EC 4.2.1.19). Genes: hisB (EDD52_101138, A0A4R3JPJ0)
  D-erythro-1-(imidazol-4-yl)glycerol 3-phosphate = 3-(imidazol-4-yl)-2-oxopropyl phosphate + H2O [RHEA:11040]
Step 7 of 9: histidinol-phosphate transaminase (EC 2.6.1.9). Genes: hisC (EDD52_12535, A0A4R3J4T5)
  L-histidinol phosphate + 2-oxoglutarate = 3-(imidazol-4-yl)-2-oxopropyl phosphate + L-glutamate [RHEA:23744]
Step 8 of 9: histidinol-phosphatase (EC 3.1.3.15). Genes: EDD52_103149 (A0A4R3JK63)
  L-histidinol phosphate + H2O = L-histidinol + phosphate [RHEA:14465]
Step 9 of 9: histidinol dehydrogenase (EC 1.1.1.23). Genes: hisD (EDD52_11663, A0A4R3J5E8)
  L-histidinol + 2 NAD(+) + H2O = L-histidine + 2 NADH + 3 H(+) [RHEA:20641]

Pathway: L-histidine biosynthesis (amino-acid biosynthesis) in Primorskyibacter sedentarius.
